Adenosylcobalamin biosynthesis in Thioalbus denitrificans

Class: Cofactor biosynthesis. Proteins placed by automatic annotation (unreviewed entries).

Sub-pathway: cob(II)yrinate a,c-diamide from sirohydrochlorin (anaerobic route)
Step 10 of 10: cobyrinate a,c-diamide synthase (glutamine-hydrolyzing) (EC 6.3.5.11). Genes: cbiA (DFQ59_102307, A0A369CFE5)
  cob(II)yrinate + 2 L-glutamine + 2 ATP + 2 H2O = cob(II)yrinate a,c diamide + 2 L-glutamate + 2 ADP + 2 phosphate + 2 H(+) [RHEA:26289]

Sub-pathway: adenosylcobalamin from cob(II)yrinate a,c-diamide
Step 2 of 7: corrinoid adenosyltransferase (EC 2.5.1.17). Genes: DFQ59_101793 (A0A369CHT6)
  2 cob(II)alamin + reduced [electron-transfer flavoprotein] + 2 ATP = 2 adenosylcob(III)alamin + 2 triphosphate + oxidized [electron-transfer flavoprotein] + 3 H(+) [RHEA:28671]
  2 cob(II)yrinate a,c diamide + reduced [electron-transfer flavoprotein] + 2 ATP = 2 adenosylcob(III)yrinate a,c-diamide + 2 triphosphate + oxidized [electron-transfer flavoprotein] + 3 H(+) [RHEA:11528]
Step 5 of 7: adenosylcobinamide-phosphate guanylyltransferase (EC 2.7.7.62); adenosylcobinamide kinase (EC 2.7.1.156). Genes: DFQ59_101794 (A0A369CHD6)
  adenosylcob(III)inamide phosphate + GTP + H(+) = adenosylcob(III)inamide-GDP + diphosphate [RHEA:22712]
  adenosylcob(III)inamide + ATP = adenosylcob(III)inamide phosphate + ADP + H(+) [RHEA:15769]
  adenosylcob(III)inamide + GTP = adenosylcob(III)inamide phosphate + GDP + H(+) [RHEA:15765]
Step 7 of 7: adenosylcobinamide-GDP ribazoletransferase (EC 2.7.8.26). Genes: cobS (DFQ59_101797, A0A369CIH2)
  alpha-ribazole + adenosylcob(III)inamide-GDP = adenosylcob(III)alamin + GMP + H(+) [RHEA:16049]
  alpha-ribazole 5'-phosphate + adenosylcob(III)inamide-GDP = adenosylcob(III)alamin 5'-phosphate + GMP + H(+) [RHEA:23560]

Sub-pathway: precorrin-2 from uroporphyrinogen III
Step 1 of 1: uroporphyrinogen-III C-methyltransferase (EC 2.1.1.107); precorrin-2 dehydrogenase (EC 1.3.1.76); sirohydrochlorin ferrochelatase (EC 4.99.1.4). Genes: cysG (DFQ59_102301, A0A369CD42)
  uroporphyrinogen III + 2 S-adenosyl-L-methionine = precorrin-2 + 2 S-adenosyl-L-homocysteine + H(+) [RHEA:32459]
  precorrin-2 + NAD(+) = sirohydrochlorin + NADH + 2 H(+) [RHEA:15613]
  siroheme + 2 H(+) = sirohydrochlorin + Fe(2+) [RHEA:24360]

Not placed at a step:
Member: threonine-phosphate decarboxylase (EC 4.1.1.81). Genes: DFQ59_101799 (A0A369CK84)
  O-phospho-L-threonine + H(+) = (R)-1-aminopropan-2-yl phosphate + CO2 [RHEA:11492]
Other members. Genes: cobQ (DFQ59_101800, A0A369CLD2), cobD (DFQ59_101798, A0A369CNP3)
